L-arginine biosynthesis in Calocera viscosa TUFC12733

Class: Amino-acid biosynthesis. Proteins placed by automatic annotation (unreviewed entries).

Sub-pathway: N(2)-acetyl-L-ornithine from L-glutamate
Step 1 of 4: amino-acid N-acetyltransferase (EC 2.3.1.1). Genes: CALVIDRAFT_547209 (A0A167HGR3)
  L-glutamate + acetyl-CoA = N-acetyl-L-glutamate + CoA + H(+) [RHEA:24292]
Step 1 of 4: amino-acid N-acetyltransferase (EC 2.3.1.1); glutamate N-acetyltransferase (EC 2.3.1.35). Genes: CALVIDRAFT_594455 (A0A167SBX1)
  L-glutamate + acetyl-CoA = N-acetyl-L-glutamate + CoA + H(+) [RHEA:24292]
  N(2)-acetyl-L-ornithine + L-glutamate = N-acetyl-L-glutamate + L-ornithine [RHEA:15349]

Not placed at a step:
Other members. Genes: CALVIDRAFT_539010 (A0A167KED3), CALVIDRAFT_548007 (A0A167SGB6)
